Betaine biosynthesis via choline pathway in Gemmobacter caeni

Class: Amine and polyamine biosynthesis. Proteins placed by automatic annotation (unreviewed entries).

Sub-pathway: betaine aldehyde from choline (cytochrome c reductase route)
Step 1 of 1: choline dehydrogenase (EC 1.1.99.1). Genes: C8N34_101524 (A0A2T6BC13)
  choline + A = betaine aldehyde + AH2 [RHEA:17433]

Sub-pathway: betaine from betaine aldehyde
Step 1 of 1: betaine-aldehyde dehydrogenase (EC 1.2.1.8). Genes: betB (C8N34_101525, A0A2T6BC31)
  betaine aldehyde + NAD(+) + H2O = glycine betaine + NADH + 2 H(+) [RHEA:15305]

Not placed at a step:
Other members. Genes: betI (C8N34_101526, A0A2T6BC08)
